Pathway: D-Amino acid metabolism - Gemella sp. oral taxon 928
KEGG pathway got00470
Organism: Gemella sp. oral taxon 928 (Prokaryotes > Bacteria > Bacilli > Gemella)
Projected from a reference pathway through KEGG orthologs, so not all of it need apply to this organism.
Class: Metabolism > Metabolism of other amino acids

## Reactions
* L-Alanine <=> D-Alanine (R00401, EC 5.1.1.1). Catalysed by alanine racemase: AXE85_04010.
* D-Alanine => D-Alanyl-D-alanine. ATP + 2 D-Alanine <=> ADP + Orthophosphate + D-Alanyl-D-alanine (R01150, EC 6.3.2.4). Catalysed by D-alanine-D-alanine ligase: ddl (AXE85_04240).
* D-Alanine => O-D-Alanyl-poly(ribitol phosphate). ATP + D-Alanine + Poly(ribitol phosphate) <=> AMP + Diphosphate + O-D-Alanyl-poly(ribitol phosphate) (R02718, EC 6.1.1.13). Catalysed by D-alanine--poly(phosphoribitol) ligase subunit 1: AXE85_07380; D-alanine--poly(phosphoribitol) ligase subunit 2: AXE85_07370.
* D-Glutamate => UDP-N-acetylmuramoyl-L-alanyl-D-glutamate. ATP + UDP-N-acetylmuramoyl-L-alanine + D-Glutamate <=> ADP + Orthophosphate + UDP-N-acetylmuramoyl-L-alanyl-D-glutamate (R02783, EC 6.3.2.9). Catalysed by UDP-N-acetylmuramoylalanine--D-glutamate ligase: AXE85_03560.
* L-Glutamate <=> D-Glutamate (R00260, EC 5.1.1.3). Catalysed by glutamate racemase: AXE85_04555, AXE85_04630.
* L-Proline <=> D-Proline (R01255, EC 5.1.1.4). Catalysed by proline racemase: AXE85_08075.
* D-Proline => 5-Aminopentanoate. 5-Aminopentanoate <=> D-Proline (R02825, EC 1.21.4.1). Catalysed by D-proline reductase (dithiol) PrdA: AXE85_07510, AXE85_08105; D-proline reductase (dithiol) PrdB: AXE85_07500, AXE85_08095.
